Organism: Pantoea coffeiphila. Proteins placed by automatic annotation (unreviewed entries).

Sub-pathway: iminoaspartate from L-aspartate (oxidase route)
Step 1 of 1: L-aspartate oxidase (EC 1.4.3.16). Genes: CQW29_13150 (A0A2S9IAS8)
  L-aspartate + O2 = iminosuccinate + H2O2 [RHEA:25876]

Sub-pathway: nicotinate D-ribonucleotide from nicotinate
Step 1 of 1: nicotinate phosphoribosyltransferase (EC 6.3.4.21). Genes: pncB (CQW29_14430, A0A2S9IA78)
  5-phospho-alpha-D-ribose 1-diphosphate + nicotinate + ATP + H2O = nicotinate beta-D-ribonucleotide + ADP + phosphate + diphosphate [RHEA:36163]

Sub-pathway: deamido-NAD(+) from nicotinate D-ribonucleotide
Step 1 of 1: nicotinate-nucleotide adenylyltransferase (EC 2.7.7.18). Genes: nadD (CQW29_02055, A0A2S9II21)
  nicotinate beta-D-ribonucleotide + ATP + H(+) = deamido-NAD(+) + diphosphate [RHEA:22860]

Sub-pathway: NAD(+) from deamido-NAD(+) (ammonia route)
Step 1 of 1: NAD(+) synthase (EC 6.3.1.5). Genes: nadE (CQW29_22665, A0A2S9I675)
  deamido-NAD(+) + NH4(+) + ATP = AMP + diphosphate + NAD(+) + H(+) [RHEA:21188]

Sub-pathway: quinolinate from iminoaspartate
Step 1 of 1: quinolinate synthase (EC 2.5.1.72). Genes: nadA (CQW29_02450, A0A2S9II91)
  iminosuccinate + dihydroxyacetone phosphate = quinolinate + phosphate + 2 H2O + H(+) [RHEA:25888]

Not placed at a step:
Other members. Genes: CQW29_24565 (A0A2S9I4V1)

Pathway: NAD(+) biosynthesis (cofactor biosynthesis) in Pantoea coffeiphila.
